Folate biosynthesis in Mariniplasma anaerobium Mahy22

Genome GCF_016865445.1 (Mycoplasmota); 2 of 9 orthologous groups present.

- FolC, Folylpolyglutamate synthase/Dihydrofolate synthase (COG0285; EC 6.3.2.12;EC 6.3.2.17): MPAN_RS04810 (WP_176239520.1, 415 aa)
- FolA, Dihydrofolate reductase (COG0262; EC 1.5.1.3): MPAN_RS03645 (WP_176238659.1, 169 aa), MPAN_RS04260 (WP_176239793.1, 157 aa)
Not found in this genome: FolE (COG0302), FolE2 (COG1469), NIF3 (COG0327), PhoA (COG1785), FolB (COG1539), FolK (COG0801), FolP (COG0294)
